Organism: Panicum virgatum
Source: PlantRegMap (part 1 of 3)

Genes with the motif in their promoter (4187):
Pavir.1NG249900, Pavir.2KG489700, Pavir.8KG207700, Pavir.5KG084900, Pavir.7KG250800, Pavir.J654200, Pavir.6KG028300, Pavir.7NG240900, Pavir.2KG500300, Pavir.6NG290600, Pavir.6KG217700, Pavir.1NG241100, Pavir.8KG003800, Pavir.2KG050700, Pavir.2KG587600, Pavir.6KG005200, Pavir.6KG077100, Pavir.8KG076700, Pavir.8NG278000, Pavir.2NG536200, Pavir.9NG248100, Pavir.9KG491600, Pavir.3KG218600, Pavir.5KG685200, Pavir.6NG224000,
Pavir.7NG330500, Pavir.4NG337300, Pavir.3NG187000, Pavir.6NG304700, Pavir.3NG101500, Pavir.3NG225700, Pavir.9KG458600, Pavir.8KG305200, Pavir.9NG283400, Pavir.5KG544000, Pavir.7NG192400, Pavir.2NG054700, Pavir.8NG099900, Pavir.9NG620600, Pavir.5KG232600, Pavir.6KG171100, Pavir.8KG273900, Pavir.8KG171000, Pavir.4NG141400, Pavir.J396800, Pavir.7KG156600, Pavir.1NG372000, Pavir.7NG120700, Pavir.7KG114700, Pavir.1KG480400,
Pavir.J591500, Pavir.6NG206200, Pavir.9NG429300, Pavir.6KG215500, Pavir.3NG292600, Pavir.6NG040600, Pavir.J374600, Pavir.1KG045200, Pavir.6NG154900, Pavir.5KG372200, Pavir.7NG362300, Pavir.1NG330100, Pavir.3NG160100, Pavir.9NG110000, Pavir.6NG143900, Pavir.2KG526100, Pavir.5NG363800, Pavir.4KG274200, Pavir.9NG038100, Pavir.J648000, Pavir.2KG514100, Pavir.1NG319600, Pavir.5KG288800, Pavir.1NG296000, Pavir.1NG440400,
Pavir.9NG274300, Pavir.9NG180500, Pavir.7NG220300, Pavir.8KG202300, Pavir.4NG018100, Pavir.2KG432700, Pavir.1NG392600, Pavir.8NG189800, Pavir.2NG135800, Pavir.2NG461800, Pavir.3KG277100, Pavir.9KG081500, Pavir.2KG139400, Pavir.8NG021100, Pavir.9NG211300, Pavir.3KG160400, Pavir.2NG158500, Pavir.3KG418300, Pavir.1KG174600, Pavir.1NG525300, Pavir.5KG604300, Pavir.8KG393100, Pavir.1NG493300, Pavir.6NG228400, Pavir.1NG094900,
Pavir.7NG352900, Pavir.6NG000600, Pavir.3NG067100, Pavir.6NG098800, Pavir.6KG152700, Pavir.8NG153600, Pavir.3NG085800, Pavir.3KG052000, Pavir.3KG520500, Pavir.2NG298900, Pavir.2KG241900, Pavir.5NG042200, Pavir.J661200, Pavir.9NG547400, Pavir.3KG369400, Pavir.9NG436600, Pavir.2NG528400, Pavir.1NG477200, Pavir.5KG120000, Pavir.5KG514400, Pavir.7NG441100, Pavir.6KG227000, Pavir.7KG018100, Pavir.9KG332600, Pavir.7NG019900,
Pavir.9NG300900, Pavir.J434600, Pavir.7KG027600, Pavir.7NG187900, Pavir.5KG035300, Pavir.6KG233900, Pavir.3KG156700, Pavir.9NG669500, Pavir.2NG197600, Pavir.4NG325800, Pavir.5NG564300, Pavir.3KG569100, Pavir.9KG589200, Pavir.4KG351300, Pavir.9NG181300, Pavir.5KG020800, Pavir.9KG315200, Pavir.J552800, Pavir.J519700, Pavir.J589200, Pavir.9KG251000, Pavir.9KG314600, Pavir.6KG368000, Pavir.2KG219800, Pavir.J779700,
Pavir.1KG277200, Pavir.9NG422700, Pavir.9NG816300, Pavir.2KG403600, Pavir.1KG393900, Pavir.7NG009700, Pavir.9KG562500, Pavir.4KG362000, Pavir.7NG378000, Pavir.2NG123000, Pavir.7NG218700, Pavir.5KG181200, Pavir.2NG055600, Pavir.9KG106100, Pavir.1NG448600, Pavir.2KG301300, Pavir.9NG097700, Pavir.J457500, Pavir.4KG164600, Pavir.1NG057300, Pavir.3NG239200, Pavir.2KG046100, Pavir.4NG332300, Pavir.7KG046500, Pavir.5KG669300,
Pavir.6KG293900, Pavir.3KG377300, Pavir.5NG338900, Pavir.1NG552100, Pavir.6KG240400, Pavir.4NG289400, Pavir.5KG532200, Pavir.1KG205000, Pavir.5NG062900, Pavir.4NG061300, Pavir.3KG049200, Pavir.3KG342200, Pavir.1NG320200, Pavir.6KG005500, Pavir.5KG620000, Pavir.2NG341100, Pavir.2NG432800, Pavir.9KG417700, Pavir.1NG210600, Pavir.7NG406100, Pavir.5KG723600, Pavir.6KG280200, Pavir.5KG312000, Pavir.5KG064600, Pavir.2KG193100,
Pavir.J301000, Pavir.5NG198900, Pavir.2KG579500, Pavir.3KG457300, Pavir.4KG058800, Pavir.J226900, Pavir.8KG074700, Pavir.7KG415500, Pavir.1NG435600, Pavir.4KG106900, Pavir.2KG227600, Pavir.5NG113200, Pavir.1KG505500, Pavir.3NG232400, Pavir.6KG111500, Pavir.5KG243400, Pavir.5KG417800, Pavir.6KG392400, Pavir.4KG273900, Pavir.J083300, Pavir.J449700, Pavir.7NG206000, Pavir.8NG280100, Pavir.6NG223600, Pavir.5NG238900,
Pavir.5NG408100, Pavir.6KG327700, Pavir.1NG077200, Pavir.6KG375900, Pavir.3KG085500, Pavir.5KG319600, Pavir.2KG432500, Pavir.8KG380800, Pavir.2NG297900, Pavir.1NG108900, Pavir.1NG402700, Pavir.2KG064900, Pavir.9KG183100, Pavir.9KG230400, Pavir.4NG134000, Pavir.7NG193500, Pavir.9NG091200, Pavir.8KG088700, Pavir.1NG248000, Pavir.5KG124800, Pavir.6KG311600, Pavir.7NG020500, Pavir.5KG034500, Pavir.5NG588100, Pavir.9KG623900,
Pavir.5KG781900, Pavir.5KG765300, Pavir.9KG499200, Pavir.3KG144600, Pavir.7KG309000, Pavir.1NG217100, Pavir.9NG370800, Pavir.9NG120800, Pavir.9NG760400, Pavir.2KG562100, Pavir.3KG056400, Pavir.5KG230300, Pavir.6KG405800, Pavir.3NG261100, Pavir.4KG319500, Pavir.6NG247600, Pavir.9KG319800, Pavir.9KG255300, Pavir.9NG783800, Pavir.2KG580100, Pavir.2NG451800, Pavir.9NG186100, Pavir.6KG416300, Pavir.J732300, Pavir.3NG104000,
Pavir.6NG230400, Pavir.5NG214100, Pavir.J196900, Pavir.6NG300100, Pavir.9NG694900, Pavir.5KG386300, Pavir.9NG517800, Pavir.1NG277200, Pavir.4KG404200, Pavir.J689700, Pavir.9NG805000, Pavir.9NG506800, Pavir.6KG155300, Pavir.6NG080800, Pavir.8NG105400, Pavir.6KG024200, Pavir.2NG285600, Pavir.3KG297400, Pavir.9KG418500, Pavir.5KG756100, Pavir.9KG397700, Pavir.5KG484000, Pavir.5KG211200, Pavir.4NG233500, Pavir.5NG297400,
Pavir.9NG317200, Pavir.8KG190800, Pavir.4KG308600, Pavir.6KG401100, Pavir.9KG098700, Pavir.9NG524100, Pavir.2KG189300, Pavir.9NG504700, Pavir.7KG011200, Pavir.3KG290900, Pavir.3NG168700, Pavir.2NG195700, Pavir.8KG259300, Pavir.3KG290400, Pavir.9KG631300, Pavir.6KG029400, Pavir.5KG006600, Pavir.3KG441100, Pavir.5KG387200, Pavir.3NG115400, Pavir.4NG031400, Pavir.9NG552700, Pavir.9KG638600, Pavir.2NG176700, Pavir.1KG313200,
Pavir.3NG254600, Pavir.9NG254800, Pavir.1NG260600, Pavir.5NG565600, Pavir.1KG018100, Pavir.1NG343500, Pavir.9KG294400, Pavir.5NG186300, Pavir.2NG260100, Pavir.3NG106900, Pavir.1KG283700, Pavir.6NG087100, Pavir.2NG104700, Pavir.6KG289000, Pavir.2NG571600, Pavir.3KG082200, Pavir.7KG298400, Pavir.1KG483100, Pavir.2NG042600, Pavir.6NG077000, Pavir.7NG082600, Pavir.4NG167200, Pavir.2KG018100, Pavir.5KG297700, Pavir.1NG020500,
Pavir.J571400, Pavir.J026200, Pavir.2NG254000, Pavir.J339100, Pavir.6NG264300, Pavir.8NG300000, Pavir.9KG426400, Pavir.1KG457400, Pavir.7NG125900, Pavir.9KG085600, Pavir.4KG350400, Pavir.3KG011000, Pavir.J007100, Pavir.4NG083400, Pavir.9KG634700, Pavir.9NG678300, Pavir.8NG353200, Pavir.6KG409400, Pavir.1NG366500, Pavir.5KG247300, Pavir.2KG179700, Pavir.9KG428400, Pavir.1KG373300, Pavir.6NG066200, Pavir.6KG096600,
Pavir.9NG384800, Pavir.1NG513500, Pavir.4KG316500, Pavir.9KG652100, Pavir.1KG458100, Pavir.7KG200200, Pavir.9KG340800, Pavir.2KG425400, Pavir.9NG467200, Pavir.1NG332100, Pavir.8KG054700, Pavir.1KG281900, Pavir.3KG347300, Pavir.9NG755800, Pavir.9NG699800, Pavir.J651200, Pavir.8KG079900, Pavir.7NG447100, Pavir.1KG359900, Pavir.4KG113700, Pavir.7NG245700, Pavir.6KG287000, Pavir.7NG166700, Pavir.3NG021200, Pavir.4KG386600,
Pavir.3KG292400, Pavir.9NG785000, Pavir.4NG258000, Pavir.8KG244800, Pavir.6NG320300, Pavir.2KG320500, Pavir.3NG119800, Pavir.5KG258400, Pavir.5NG586100, Pavir.8KG080500, Pavir.9NG646300, Pavir.4NG256700, Pavir.9KG389700, Pavir.5NG232200, Pavir.J363700, Pavir.5KG667300, Pavir.7NG109800, Pavir.2NG423500, Pavir.4KG211400, Pavir.J289300, Pavir.J511200, Pavir.1KG159200, Pavir.2NG146000, Pavir.5NG571000, Pavir.5KG039200,
Pavir.9NG356500, Pavir.5KG066700, Pavir.4KG084500, Pavir.8NG060100, Pavir.2NG578100, Pavir.1NG066600, Pavir.8NG032600, Pavir.5NG050400, Pavir.5KG262300, Pavir.9NG643100, Pavir.J435800, Pavir.2NG125100, Pavir.9NG595700, Pavir.3KG539600, Pavir.9NG247200, Pavir.1NG531600, Pavir.6NG053500, Pavir.6NG215500, Pavir.1KG103400, Pavir.5KG251800, Pavir.7NG096900, Pavir.9KG301600, Pavir.5NG151900, Pavir.8NG186300, Pavir.6KG121300,
Pavir.2KG045600, Pavir.1NG160200, Pavir.8NG057800, Pavir.1NG228600, Pavir.3KG117100, Pavir.1KG194800, Pavir.5KG111100, Pavir.J027600, Pavir.2KG570200, Pavir.4KG009900, Pavir.9NG841400, Pavir.4NG169000, Pavir.2KG119400, Pavir.5KG281800, Pavir.4KG249100, Pavir.9NG659300, Pavir.8NG090900, Pavir.J757400, Pavir.1NG341400, Pavir.3KG310400, Pavir.9NG694400, Pavir.9KG259500, Pavir.3NG181800, Pavir.7NG288600, Pavir.4KG065200,
Pavir.9KG506500, Pavir.2NG619300, Pavir.3NG187100, Pavir.9KG099200, Pavir.1KG058900, Pavir.1NG405000, Pavir.8KG283200, Pavir.2NG085800, Pavir.1NG483900, Pavir.8KG377900, Pavir.3KG301900, Pavir.4KG280800, Pavir.2NG588400, Pavir.J656900, Pavir.2KG170800, Pavir.9NG317800, Pavir.3KG372600, Pavir.6NG315700, Pavir.7NG275200, Pavir.5NG505200, Pavir.7NG073400, Pavir.6NG194300, Pavir.J287400, Pavir.5NG527100, Pavir.5KG409200,
Pavir.5NG499800, Pavir.7NG385700, Pavir.3KG543300, Pavir.1NG448400, Pavir.2NG629600, Pavir.5NG369700, Pavir.3KG036800, Pavir.3KG063900, Pavir.8KG351000, Pavir.9KG557400, Pavir.8KG346900, Pavir.7KG245900, Pavir.1NG353500, Pavir.5NG280900, Pavir.5KG262900, Pavir.3KG090000, Pavir.2NG163800, Pavir.J088400, Pavir.5NG589100, Pavir.9NG039900, Pavir.5KG129300, Pavir.4KG048600, Pavir.J009100, Pavir.1KG034200, Pavir.2KG231700,
Pavir.1NG126000, Pavir.4NG319200, Pavir.6KG147600, Pavir.2KG033500, Pavir.3NG307700, Pavir.2NG567300, Pavir.2NG021400, Pavir.1KG201800, Pavir.3KG349700, Pavir.5KG259500, Pavir.3KG341700, Pavir.2NG602900, Pavir.9NG381200, Pavir.5KG207100, Pavir.9KG105600, Pavir.1NG318700, Pavir.8NG016500, Pavir.5KG413600, Pavir.9KG265500, Pavir.5NG094600, Pavir.6KG189900, Pavir.6NG078900, Pavir.2KG338300, Pavir.J116800, Pavir.6KG278100,
Pavir.9NG102200, Pavir.4NG173900, Pavir.3KG155200, Pavir.4KG012900, Pavir.4KG315000, Pavir.J243700, Pavir.8KG152800, Pavir.9KG066500, Pavir.8KG093500, Pavir.8NG019200, Pavir.5NG215800, Pavir.4NG215500, Pavir.5NG557900, Pavir.6NG297900, Pavir.1KG045700, Pavir.9NG604000, Pavir.5NG244400, Pavir.8NG080100, Pavir.8KG240800, Pavir.3KG397700, Pavir.3NG221900, Pavir.4NG041500, Pavir.2NG407900, Pavir.2NG469900, Pavir.6KG065500,
Pavir.8NG173900, Pavir.1KG441300, Pavir.5NG230300, Pavir.5KG634400, Pavir.3KG013100, Pavir.5KG316900, Pavir.5KG396600, Pavir.J128300, Pavir.7KG146600, Pavir.3KG224800, Pavir.2KG180500, Pavir.5KG776200, Pavir.5KG398200, Pavir.2NG554900, Pavir.3NG111600, Pavir.5KG748000, Pavir.7NG266500, Pavir.1KG266800, Pavir.1KG329800, Pavir.5NG104500, Pavir.6KG195100, Pavir.5NG129800, Pavir.2NG360300, Pavir.9KG308700, Pavir.1KG019900,
Pavir.7KG395900, Pavir.1NG109000, Pavir.4KG089000, Pavir.J644100, Pavir.6NG228600, Pavir.1KG094200, Pavir.6NG307900, Pavir.1KG122900, Pavir.9KG060100, Pavir.3KG169100, Pavir.6NG135500, Pavir.9KG482100, Pavir.5KG602000, Pavir.9KG580500, Pavir.5NG606800, Pavir.9KG585400, Pavir.5NG439300, Pavir.4NG030200, Pavir.3NG001500, Pavir.8KG012100, Pavir.5KG303700, Pavir.3KG214700, Pavir.4KG356400, Pavir.4NG010700, Pavir.5KG587100,
Pavir.3KG260500, Pavir.2NG051300, Pavir.9NG543400, Pavir.5KG032900, Pavir.9NG853000, Pavir.9KG398300, Pavir.J205100, Pavir.4NG279000, Pavir.2NG543100, Pavir.5KG322600, Pavir.1NG377800, Pavir.9NG331400, Pavir.6KG322200, Pavir.5NG519000, Pavir.9NG245800, Pavir.9NG673400, Pavir.5KG244300, Pavir.8KG223900, Pavir.J460600, Pavir.1NG335800, Pavir.J187600, Pavir.2NG645300, Pavir.3KG515100, Pavir.5KG070200, Pavir.5NG293100,
Pavir.4KG284800, Pavir.1NG376200, Pavir.9NG438500, Pavir.7NG375800, Pavir.9KG043900, Pavir.8KG010700, Pavir.4KG080200, Pavir.1NG325800, Pavir.9KG144700, Pavir.5NG396900, Pavir.2NG629500, Pavir.7NG141700, Pavir.5NG071600, Pavir.2NG411400, Pavir.5NG130500, Pavir.8NG006600, Pavir.9NG785100, Pavir.J338700, Pavir.5KG589700, Pavir.6NG148500, Pavir.6KG397800, Pavir.9KG603500, Pavir.6NG269500, Pavir.2KG042900, Pavir.9NG621700,
Pavir.7KG069100, Pavir.1KG341200, Pavir.1NG247000, Pavir.5KG761600, Pavir.5NG383000, Pavir.1NG054800, Pavir.5KG696800, Pavir.2KG570100, Pavir.9NG263700, Pavir.8KG283300, Pavir.5KG631700, Pavir.2KG442700, Pavir.5KG262200, Pavir.4NG095000, Pavir.3NG018000, Pavir.4KG133900, Pavir.5KG335000, Pavir.5NG625600, Pavir.4KG356900, Pavir.6NG119100, Pavir.8KG355800, Pavir.2NG348600, Pavir.1KG456200, Pavir.7KG131800, Pavir.5NG313900,
Pavir.6NG069100, Pavir.4KG062800, Pavir.8NG017400, Pavir.9NG283100, Pavir.6KG001200, Pavir.9KG360600, Pavir.5NG504000, Pavir.5NG112300, Pavir.7KG219600, Pavir.9NG037800, Pavir.2KG365800, Pavir.J263300, Pavir.8KG232900, Pavir.9NG258400, Pavir.9NG473400, Pavir.2NG582200, Pavir.3KG052700, Pavir.4NG034900, Pavir.1NG026600, Pavir.5NG015300, Pavir.5KG061200, Pavir.8KG127900, Pavir.7KG065300, Pavir.J732400, Pavir.7NG441600,
Pavir.2NG612500, Pavir.9NG306700, Pavir.5KG653400, Pavir.8KG185000, Pavir.9NG135600, Pavir.4NG104100, Pavir.4NG270200, Pavir.2NG561000, Pavir.8KG114200, Pavir.1KG439600, Pavir.4KG232600, Pavir.8NG099800, Pavir.4KG302200, Pavir.4KG037300, Pavir.3KG534200, Pavir.3NG031200, Pavir.4NG132200, Pavir.2KG534200, Pavir.4KG137900, Pavir.5NG327400, Pavir.8NG176500, Pavir.6KG018800, Pavir.8NG168300, Pavir.5KG288500, Pavir.3NG144100,
Pavir.9NG562300, Pavir.6KG076500, Pavir.9NG313300, Pavir.2KG180400, Pavir.2NG612400, Pavir.3KG102000, Pavir.8KG104100, Pavir.7KG139500, Pavir.7NG326400, Pavir.1NG334800, Pavir.5KG348100, Pavir.1KG145300, Pavir.1KG289500, Pavir.1KG075100, Pavir.4NG150600, Pavir.2KG202600, Pavir.9KG232500, Pavir.9NG352000, Pavir.7NG396900, Pavir.1KG109800, Pavir.4KG050200, Pavir.5NG579500, Pavir.9NG401300, Pavir.5NG309900, Pavir.J709200,
Pavir.6KG031800, Pavir.5KG090600, Pavir.4KG286400, Pavir.9KG564100, Pavir.6NG144800, Pavir.7KG431800, Pavir.3NG122100, Pavir.8KG353000, Pavir.4KG355500, Pavir.2KG360900, Pavir.5KG190500, Pavir.9KG534500, Pavir.6KG191400, Pavir.9KG097700, Pavir.8KG038300, Pavir.2NG451000, Pavir.5NG003700, Pavir.5NG109200, Pavir.9KG365100, Pavir.8NG274400, Pavir.1NG140700, Pavir.1NG540000, Pavir.9NG560800, Pavir.3KG515200, Pavir.1KG447700,
Pavir.5KG675000, Pavir.1NG083100, Pavir.9NG748100, Pavir.3NG132400, Pavir.4KG151500, Pavir.3NG014500, Pavir.4KG374600, Pavir.6NG064900, Pavir.8KG094300, Pavir.7NG031500, Pavir.5NG173000, Pavir.1KG221500, Pavir.6NG013600, Pavir.J368300, Pavir.3KG191300, Pavir.1KG467200, Pavir.5NG211100, Pavir.2NG192700, Pavir.5NG554700, Pavir.1NG493400, Pavir.7KG066700, Pavir.5NG553700, Pavir.5KG477600, Pavir.7KG135300, Pavir.1NG042800,
Pavir.3KG429500, Pavir.7KG211100, Pavir.7NG350500, Pavir.5KG501900, Pavir.5KG485800, Pavir.9NG265500, Pavir.1KG033700, Pavir.7KG429600, Pavir.7KG032100, Pavir.3NG190000, Pavir.8NG035800, Pavir.3KG140500, Pavir.7KG429900, Pavir.4KG131300, Pavir.8NG115300, Pavir.1NG283200, Pavir.9NG229100, Pavir.J542400, Pavir.2NG044400, Pavir.9KG279200, Pavir.8NG296000, Pavir.3KG165400, Pavir.5NG076500, Pavir.2NG188100, Pavir.9KG623000,
Pavir.3KG313800, Pavir.1NG189000, Pavir.6KG268200, Pavir.7KG382900, Pavir.2NG161000, Pavir.6KG298500, Pavir.3KG244400, Pavir.5NG036500, Pavir.2KG307400, Pavir.8NG177100, Pavir.4KG243800, Pavir.9NG054100, Pavir.2KG464400, Pavir.4NG193000, Pavir.9NG716000, Pavir.1NG446700, Pavir.9NG030400, Pavir.7KG005600, Pavir.7KG019300, Pavir.9KG213800, Pavir.4KG354000, Pavir.6NG201200, Pavir.5KG700000, Pavir.7NG217200, Pavir.1NG432300,
Pavir.5KG309200, Pavir.8NG075600, Pavir.5NG025100, Pavir.5NG288400, Pavir.2NG115900, Pavir.5KG780500, Pavir.1KG343400, Pavir.1NG228100, Pavir.5NG208000, Pavir.1NG238500, Pavir.3KG497300, Pavir.4KG152100, Pavir.7KG408400, Pavir.9KG629300, Pavir.2NG027900, Pavir.2NG154600, Pavir.3KG568600, Pavir.9NG014900, Pavir.4KG065300, Pavir.4NG195000, Pavir.4NG258800, Pavir.1KG018200, Pavir.9NG280600, Pavir.1NG164700, Pavir.8NG281000,
Pavir.4NG253800, Pavir.1KG026300, Pavir.2KG204200, Pavir.3KG288400, Pavir.5KG493300, Pavir.5NG057600, Pavir.6NG343600, Pavir.8NG024200, Pavir.7KG182200, Pavir.5NG333600, Pavir.3NG056200, Pavir.8KG289200, Pavir.J402000, Pavir.5KG628300, Pavir.7KG388200, Pavir.9KG629700, Pavir.5NG263100, Pavir.7NG005000, Pavir.7KG079400, Pavir.3KG459500, Pavir.5KG361600, Pavir.6KG139700, Pavir.5KG016100, Pavir.7NG002500, Pavir.8NG010400,
Pavir.7KG121700, Pavir.2KG548000, Pavir.4NG175700, Pavir.4KG160900, Pavir.9NG399700, Pavir.1KG478400, Pavir.6NG234900, Pavir.4KG012200, Pavir.5KG108100, Pavir.8NG194500, Pavir.3NG047900, Pavir.2KG425900, Pavir.2NG519500, Pavir.7NG340400, Pavir.7NG294400, Pavir.7NG143300, Pavir.5NG415800, Pavir.3NG245900, Pavir.3KG465200, Pavir.2KG057500, Pavir.9NG319700, Pavir.4KG172700, Pavir.7NG318400, Pavir.6NG214100, Pavir.9KG505100,
Pavir.9NG407500, Pavir.8NG240500, Pavir.7NG412900, Pavir.8KG120400, Pavir.5KG545400, Pavir.5KG104500, Pavir.2NG085500, Pavir.1NG320400, Pavir.1KG381600, Pavir.7NG024200, Pavir.8KG122800, Pavir.7NG288900, Pavir.5NG000800, Pavir.8KG316800, Pavir.7NG052500, Pavir.5KG506300, Pavir.9NG221200, Pavir.9KG169800, Pavir.J545600, Pavir.2NG511600, Pavir.1KG521000, Pavir.9NG701100, Pavir.2KG075500, Pavir.9NG041300, Pavir.5KG670400,
Pavir.3KG050900, Pavir.2NG301800, Pavir.1KG125300, Pavir.3NG287400, Pavir.1KG123100, Pavir.9NG233500, Pavir.9KG143100, Pavir.J464000, Pavir.9KG422800, Pavir.5NG411800, Pavir.1NG121300, Pavir.3KG413300, Pavir.1KG489200, Pavir.5NG104300, Pavir.5NG214700, Pavir.9NG037500, Pavir.2KG115700, Pavir.1NG063900, Pavir.9KG608100, Pavir.1KG329700, Pavir.7NG327800, Pavir.2NG613400, Pavir.4NG160100, Pavir.6NG277800, Pavir.2NG299700,
Pavir.5NG350100, Pavir.4NG200500, Pavir.9NG613900, Pavir.1NG553800, Pavir.5NG120500, Pavir.7NG164500, Pavir.2KG522000, Pavir.4KG037400, Pavir.5KG691500, Pavir.8KG281800, Pavir.1NG558600, Pavir.3NG023900, Pavir.5KG014500, Pavir.2NG401400, Pavir.J261100, Pavir.2NG269700, Pavir.4NG112600, Pavir.9NG537400, Pavir.1NG530600, Pavir.8NG103700, Pavir.7KG128400, Pavir.2KG441300, Pavir.2NG065800, Pavir.4KG339700, Pavir.4NG191200,
Pavir.8KG230400, Pavir.3KG319400, Pavir.6KG313400, Pavir.6NG178700, Pavir.4NG126900, Pavir.5KG582100, Pavir.1NG237300, Pavir.2NG088700, Pavir.5KG125200, Pavir.6KG256700, Pavir.2NG368800, Pavir.1NG318100, Pavir.3NG224200, Pavir.6KG285000, Pavir.2KG308100, Pavir.2NG631800, Pavir.4NG057200, Pavir.1KG125400, Pavir.9NG341100, Pavir.7KG183100, Pavir.3NG142900, Pavir.7NG072500, Pavir.2KG125600, Pavir.9NG446500, Pavir.3KG052300,
Pavir.1KG480800, Pavir.3NG042800, Pavir.6NG252700, Pavir.3KG355900, Pavir.2NG104900, Pavir.8KG069700, Pavir.4KG118600, Pavir.9NG101400, Pavir.4KG036800, Pavir.8NG112300, Pavir.2NG046300, Pavir.6NG195400, Pavir.5KG101700, Pavir.2KG094500, Pavir.6KG362100, Pavir.7KG144600, Pavir.3NG068300, Pavir.1KG033200, Pavir.1NG556300, Pavir.6NG262800, Pavir.7NG003700, Pavir.1KG346000, Pavir.9NG635200, Pavir.2NG254600, Pavir.1NG263100,
Pavir.1NG295000, Pavir.1NG514200, Pavir.2KG073300, Pavir.2NG280000, Pavir.1KG372800, Pavir.8KG162300, Pavir.9NG427100, Pavir.5NG423600, Pavir.3KG358600, Pavir.4NG018900, Pavir.5NG587700, Pavir.4NG162200, Pavir.9NG375500, Pavir.9NG603100, Pavir.8KG342400, Pavir.3KG381200, Pavir.2KG463300, Pavir.3NG085200, Pavir.6NG275200, Pavir.6NG085000, Pavir.2KG377200, Pavir.6KG352900, Pavir.1KG485200, Pavir.2NG524000, Pavir.5KG519500,
Pavir.7KG003600, Pavir.5KG085700, Pavir.7NG207400, Pavir.7KG407700, Pavir.2NG307700, Pavir.8NG148800, Pavir.7KG216300, Pavir.9KG361900, Pavir.1KG380900, Pavir.2NG210200, Pavir.1NG394600, Pavir.1KG282900, Pavir.1NG278900, Pavir.7KG048600, Pavir.6KG273100, Pavir.9KG435800, Pavir.9KG646700, Pavir.1KG346100, Pavir.9NG552300, Pavir.9NG184000, Pavir.2KG579400, Pavir.1KG276700, Pavir.2NG499100, Pavir.7NG365000, Pavir.9KG161400,
Pavir.5KG253700, Pavir.8NG119800, Pavir.4NG319900, Pavir.4KG195700, Pavir.7KG296400, Pavir.9NG783400, Pavir.J214000, Pavir.4KG133700, Pavir.5NG313500, Pavir.4KG083700, Pavir.2KG574700, Pavir.J194900, Pavir.4KG049700, Pavir.7NG157300, Pavir.9NG675500, Pavir.3KG181800, Pavir.7NG234300, Pavir.5KG149900, Pavir.9KG636700, Pavir.9KG491000, Pavir.9KG358500, Pavir.3KG063000, Pavir.5KG441900, Pavir.6NG128000, Pavir.9KG499100,
Pavir.8KG020800, Pavir.2NG245900, Pavir.5NG436700, Pavir.2NG326400, Pavir.6KG384400, Pavir.2NG496700, Pavir.1KG293300, Pavir.2KG240400, Pavir.5KG150600, Pavir.2NG047500, Pavir.9KG066100, Pavir.3KG168600, Pavir.3KG485200, Pavir.9KG373100, Pavir.4KG030700, Pavir.2NG471600, Pavir.3NG227400, Pavir.J673700, Pavir.J642500, Pavir.2NG299300, Pavir.5KG507400, Pavir.2KG504800, Pavir.2NG151800, Pavir.5KG295400, Pavir.2NG382200,
Pavir.J518000, Pavir.5KG266700, Pavir.5KG277900, Pavir.4NG215900, Pavir.J347000, Pavir.2NG468200, Pavir.1NG445600, Pavir.6NG256800, Pavir.J452000, Pavir.3NG106600, Pavir.2NG516600, Pavir.2KG235700, Pavir.9NG851200, Pavir.3NG309300, Pavir.7KG034400, Pavir.9NG705100, Pavir.8KG026000, Pavir.8KG048000, Pavir.2KG290100, Pavir.6NG354200, Pavir.7NG228100, Pavir.4KG294600, Pavir.7KG197800, Pavir.9KG465700, Pavir.5KG711100,
Pavir.5NG078300, Pavir.5NG193300, Pavir.9KG549200, Pavir.5KG288700, Pavir.9NG672500, Pavir.9NG536600, Pavir.4KG174700, Pavir.9KG395800, Pavir.4KG077700, Pavir.2NG174200, Pavir.2KG366200, Pavir.2KG238000, Pavir.7NG289000, Pavir.9KG041500, Pavir.5NG105700, Pavir.5NG604400, Pavir.3KG117000, Pavir.9KG371600, Pavir.5KG039500, Pavir.J232500, Pavir.8KG214700, Pavir.6NG051000, Pavir.9NG034000, Pavir.8NG213700, Pavir.2NG137800,
Pavir.5KG095700, Pavir.2KG341500, Pavir.3KG549000, Pavir.3KG029800, Pavir.J765400, Pavir.9KG639100, Pavir.7KG390400, Pavir.6NG088000, Pavir.6NG068600, Pavir.9KG621800, Pavir.5NG251900, Pavir.2KG408200, Pavir.7NG258200, Pavir.1NG040300, Pavir.4KG239000, Pavir.2KG588900, Pavir.2KG417800, Pavir.1NG294800, Pavir.7NG175300, Pavir.6NG140200, Pavir.2NG240400, Pavir.5KG663100, Pavir.2NG159200, Pavir.6NG085600, Pavir.4KG201300,
Pavir.2NG600600, Pavir.2KG189700, Pavir.6KG372100, Pavir.7NG123200, Pavir.2KG278700, Pavir.2KG278200, Pavir.7KG222000, Pavir.4KG290000, Pavir.9NG135500, Pavir.2NG467400, Pavir.9NG752000, Pavir.5NG255000, Pavir.3KG205800, Pavir.1NG342700, Pavir.2KG578800, Pavir.6NG118700, Pavir.5KG695600, Pavir.6NG147400, Pavir.5NG169600, Pavir.9NG632900, Pavir.1KG529500, Pavir.3KG141600, Pavir.9NG674900, Pavir.1NG406100, Pavir.5KG634200,
Pavir.6KG392300, Pavir.6NG324400, Pavir.7NG336200, Pavir.4NG343100, Pavir.9KG606200, Pavir.5NG430900, Pavir.J663200, Pavir.9NG319600, Pavir.1NG423500, Pavir.J147700, Pavir.4KG379400, Pavir.7KG083300, Pavir.7KG375300, Pavir.5KG418900, Pavir.4KG134800, Pavir.9NG817800, Pavir.5NG238500, Pavir.9NG755100, Pavir.2KG206600, Pavir.3KG136200, Pavir.9KG377800, Pavir.8NG066800, Pavir.4KG168700, Pavir.8NG057300, Pavir.1KG279300,
Pavir.5NG594500, Pavir.6NG320200, Pavir.5NG595900, Pavir.2NG388000, Pavir.5NG559300, Pavir.8NG247800, Pavir.9NG201100, Pavir.8KG155800, Pavir.5NG259700, Pavir.1KG167900, Pavir.3KG202900, Pavir.6KG104700, Pavir.1NG098700, Pavir.4KG181400, Pavir.2NG269800, Pavir.3KG309400, Pavir.J566800, Pavir.5NG106700, Pavir.9NG254700, Pavir.6NG030100, Pavir.1NG366800, Pavir.5KG439600, Pavir.2KG538400, Pavir.9NG579100, Pavir.J007400,
Pavir.7KG112000, Pavir.J638400, Pavir.5NG536700, Pavir.9NG718600, Pavir.J301500, Pavir.5NG165400, Pavir.8KG106500, Pavir.5NG417000, Pavir.1KG096700, Pavir.4KG387800, Pavir.5KG356300, Pavir.2NG335300, Pavir.5NG066200, Pavir.3NG040500, Pavir.3NG200400, Pavir.1KG262700, Pavir.5NG140800, Pavir.8KG108400, Pavir.9KG016800, Pavir.7KG010400, Pavir.7NG435700, Pavir.3KG382900, Pavir.1KG168400, Pavir.9NG417500, Pavir.5NG250500,
Pavir.4KG327900, Pavir.6KG246500, Pavir.2KG571200, Pavir.1KG448100, Pavir.2KG051900, Pavir.9KG060200, Pavir.2NG386700, Pavir.2KG510800, Pavir.1NG525900, Pavir.4KG371000, Pavir.J256700, Pavir.5KG162800, Pavir.J531000, Pavir.1NG493000, Pavir.6KG132700, Pavir.5KG494700, Pavir.7KG187800, Pavir.J663000, Pavir.9NG360400, Pavir.5KG434700, Pavir.9NG590200, Pavir.6NG091100, Pavir.5NG545100, Pavir.3KG314000, Pavir.3NG269600,
Pavir.4KG336200, Pavir.2NG107700, Pavir.7NG320400, Pavir.4KG091500, Pavir.2NG237500, Pavir.6NG369200, Pavir.6NG227500, Pavir.2KG266500, Pavir.3KG137700, Pavir.9NG485100, Pavir.9NG297900, Pavir.9KG522400, Pavir.9NG825800, Pavir.9NG322800, Pavir.6NG007300, Pavir.6KG061200, Pavir.6NG013500, Pavir.9NG516800, Pavir.3NG111700, Pavir.7KG126000, Pavir.7KG343100, Pavir.J498600, Pavir.6NG341100, Pavir.5KG443200, Pavir.5KG346800

Regulon: Pavir.3NG324900 targets
